Organism: Rattus norvegicus (translated from human by orthology)

Regulation collected from pathway and interaction resources:
Akt1 (RAC-alpha serine/threonine-protein kinase) acts on [this gene product] [ACSN, PhosphoSite, REACH, SIGNOR, Sparser, dbPTM; PMID 10653665, 12107176, 26039450, 26928812, 15302935, 17081983, 17924679, 18088087, 18669648, 18691976, 19369195]
Prkaca activates [this gene product] [HPRD, HPRD-phos, PhosphoPoint, PhosphoSite, SIGNOR, iPTMnet, phosphoELM; PMID 10653665, 17924679, 18088087, 18452278, 18669648, 18767875, 19415658, 15302935, 17081983]
Gsk3b activates [this gene product] [HPRD, HPRD-phos, PhosphoPoint, PhosphoSite, SIGNOR, SPIKE, iPTMnet, phosphoELM; PMID 10653665, 20058876, 2176822, 17145710, 17353931]
Gsk3a (Glycogen synthase kinase-3 alpha) acts on [this gene product] [PhosphoPoint, PhosphoSite; PMID 10653665, 2176822]
Klhl25 (Kelch-like protein 25) inhibits [this gene product] [HINT, SIGNOR; PMID 27664236, 33961781]
Lyn (Tyrosine-protein kinase Lyn) activates [this gene product] [PhosphoSite, SIGNOR; PMID 19702290, 32420483]
Mtor activates [this gene product] [REACH, SIGNOR, Sparser; PMID 27015560]
Src (Proto-oncogene tyrosine-protein kinase Src) activates [this gene product] [PhosphoSite, SIGNOR; PMID 32420483]
Signalling regulators without a cited paper, each acts on [this gene product]: Prkx [HPRD, PhosphoSite, phosphoELM]
Sp1 (Transcription factor Sp1) represses transcription of [this gene product] [ExTRI, GEREDB, TFactS; PMID 10618488, 10801800, 11989980]
Srebf1 (Sterol regulatory element-binding protein 1) induces transcription of [this gene product] [ARACNe-GTEx, ENCODE-proximal, ExTRI, NTNU.Curated, ReMap, SIGNOR, TFactS, TRRUST, DoRothEA confidence A; PMID 10777536, 10801800, 11994399]
Srebf2 induces transcription of [this gene product] [ARACNe-GTEx, ExTRI, NTNU.Curated, TFactS, DoRothEA confidence A; PMID 10777536, 10801800]
Foxp3 regulates transcription of [this gene product] [HTRIdb; PMID 20554955]
Nfya induces transcription of [this gene product] [NTNU.Curated, ReMap, DoRothEA confidence D; PMID 10801800]
Binding partners, no direction known: [this gene product] [HINT, HPRD; PMID 20558738, 28777081, 30944472, 30944476, 31873304, 34294920, 34294921, 37076498, 10653665, 9116495]

Target: A6HJ39
Identifier: A6HJ39